Pathway: Ether lipid metabolism - Campylobacter upsaliensis
KEGG pathway cux00565
Organism: Campylobacter upsaliensis (Prokaryotes > Bacteria > Campylobacterota > Campylobacter)
Projected from a reference pathway through KEGG orthologs, so not all of it need apply to this organism.
Class: Metabolism > Lipid metabolism

Reactions:
- O-1-Alk-1-enyl-2-acyl-sn-glycero-3-phosphoethanolamine => 1-(1-Alkenyl)-sn-glycero-3-phosphoethanolamine. O-1-Alk-1-enyl-2-acyl-sn-glycero-3-phosphoethanolamine + H2O <=> 1-(1-Alkenyl)-sn-glycero-3-phosphoethanolamine + Carboxylate (R07379, EC 3.1.1.4). Catalysed by phospholipase A1/A2: pldA (CUP3940_1009).
- 1-Radyl-2-acyl-sn-glycero-3-phosphocholine => 1-Organyl-2-lyso-sn-glycero-3-phosphocholine. 1-Radyl-2-acyl-sn-glycero-3-phosphocholine + H2O <=> 1-Organyl-2-lyso-sn-glycero-3-phosphocholine + Carboxylate (R07387, EC 3.1.1.4). Catalysed by phospholipase A1/A2: pldA.
